Putrescine degradation in Chloroceryle aenea

Class: Amine and polyamine degradation. Proteins placed by automatic annotation (unreviewed entries).

Sub-pathway: N-acetylputrescine from putrescine
Step 1 of 1: diamine N-acetyltransferase (EC 2.3.1.57). Genes: Sat1 (CHLAEN_R05893, A0A7K9TNS5)
  an alkane-alpha,omega-diamine + acetyl-CoA = an N-acetylalkane-alpha,omega-diamine + CoA + H(+) [RHEA:11116]
  spermidine + acetyl-CoA = N(1)-acetylspermidine + CoA + H(+) [RHEA:28150]
  spermine + acetyl-CoA = N(1)-acetylspermine + CoA + H(+) [RHEA:33099]
